Citric Acid Cycle in Clostridium caminithermale DSM 15212
Subsystem of EMBL GEMs Clostridium caminithermale DSM 15212, a genome-scale metabolic model of Clostridium caminithermale DSM 15212. It holds 7 reactions and 8 genes.
The model file names no subsystems; reactions are grouped by the subsystem or pathway that their identifiers have in BiGG, VMH, KEGG or MetaCyc, so a group may be only a fragment of its pathway.

- Fumarate + H2O ⇌ L-Malate in the cytosol. Fumarase (EC 4.2.1.2), encoded by WP_073151252.1 and WP_073151255.1.
- L-Malate + NAD+ ⇌ H+ + NADH + Oxaloacetate in the cytosol. Malate dehydrogenase (EC 1.1.1.37), encoded by WP_073146772.1.
- Acetyl-CoA + H2O + Oxaloacetate → Citrate + CoA + H+ in the cytosol. Citrate synthase (EC 2.3.3.3), encoded by WP_084112102.1.
- Citrate ⇌ Isocitrate in the cytosol. Aconitase (EC 4.2.1.3), encoded by WP_073152889.1.
- Cis-Aconitate + H2O ⇌ Isocitrate in the cytosol. Aconitase (half-reaction B, Isocitrate hydro-lyase) (EC 4.2.1.3), encoded by WP_073152889.1.
- Citrate ⇌ Cis-Aconitate + H2O in the cytosol. Aconitase (half-reaction A, Citrate hydro-lyase) (EC 4.2.1.3), encoded by WP_073152889.1.
- Citrate → Acetate + Oxaloacetate in the cytosol. Citrate lyase (EC 4.1.3.6), encoded by WP_073149618.1 and WP_073149619.1 and WP_073149620.1.

Genes: WP_073152889.1, WP_073149618.1, WP_073149619.1, WP_073149620.1, WP_084112102.1, WP_073151252.1, WP_073151255.1, WP_073146772.1